One subsystem of EMBL GEMs Taylorella equigenitalis ATCC 35865, a genome-scale metabolic model of Taylorella equigenitalis ATCC 35865: 7 reactions and 5 genes.
The model file names no subsystems; reactions are grouped by the subsystem or pathway that their identifiers have in BiGG, VMH, KEGG or MetaCyc, so a group may be only a fragment of its pathway.

- L-Alanine + Glyoxylate <=> Glycine + Pyruvate in the cytosol. Alanine glyoxylate aminotransferase  irreversible (EC 2.6.1.44), no gene assigned.
- L-Serine + 5,6,7,8-Tetrahydrofolate <=> Glycine + H2O + 5,10-Methylenetetrahydrofolate in the cytosol. Glycine hydroxymethyltransferase, reversible (EC 2.1.2.1), encoded by glyA [WP_013521571_1].
- 3-Phospho-D-glycerate + NAD+ => 3-Phosphohydroxypyruvate + H+ + NADH in the cytosol. Phosphoglycerate dehydrogenase (EC 1.1.1.95), encoded by serA [WP_013521781_1].
- 3-Phosphohydroxypyruvate + L-Glutamate => 2-Oxoglutarate + O-Phospho-L-serine in the cytosol. Phosphoserine transaminase (EC 2.6.1.52), encoded by serC [WP_014840251_1].
- H2O + O-Phospho-L-serine => Phosphate + L-Serine in the cytosol. Phosphoserine phosphatase (L-serine) (EC 3.1.3.3), encoded by serB [WP_014840214_1].
- L-Serine => Ammonium + Pyruvate in the cytosol. L-serine deaminase (EC 4.3.1.19), encoded by ilvA [WP_013522031_1].
- NAD+ + L-Threonine => L-2-Amino-3-oxobutanoate + H+ + NADH in the cytosol. L-threonine dehydrogenase (EC 1.1.1.103), no gene assigned.

Genes: glyA, serA, serC, serB, ilvA

Subsystem: Glycine and Serine Metabolism